Organism: Brassica rapa
Source: MapMan bin assignment (PLAZA 5.0)

Hydrolase (1):
BraA09t41908Z

MapMan bin: Phytohormone action > auxin > biosynthesis > indole-3-acetamide (IAM) pathway
Identifier: 11.2.1.2
Parent bin: Phytohormone action > auxin > biosynthesis
Child terms with annotated genes: Phytohormone action > auxin > biosynthesis > indole-3-acetamide (IAM) pathway > indole-3-acetamide hydrolase (1)
